L-phenylalanine degradation in Acinetobacter tianfuensis

Class: Amino-acid degradation. Proteins placed by automatic annotation (unreviewed entries).

Other members. Genes: fahA (D7V32_00505, A0A3A8EI21)
